One subsystem of Gut microbiome atlas model msp_0920, a genome-scale metabolic model of unclassified Prevotellaceae (metagenomic species pangenome msp_0920): 43 reactions.
The model file names no subsystems; reactions are grouped by the subsystem or pathway that their identifiers have in BiGG, VMH, KEGG or MetaCyc, so a group may be only a fragment of its pathway.

1. Acetyl-CoA:carbon-dioxide ligase (ADP-forming), EC 6.4.1.2
   ATP + Acetyl-CoA + H2CO3 <=> ADP + Phosphate + H+ + Malonyl-CoA  (cytosol)

2. malonyl-ACP:[acyl-carrier-protein] transferase, EC 2.3.1.0, 2.3.1.39, 2.3.1.85, 2.3.1.86
   Malonyl-CoA + ACP <=> CoA + Malonyl-acyl-carrierprotein-  (cytosol)

3. Octanoyl-[acyl-carrier protein]:malonyl-[acyl-carrier-protein], EC 2.3.1.41, 2.3.1.85, 2.3.1.86, 2.3.1.179, 2.3.1.180
   H+ + Octanoyl-ACP + Malonyl-acyl-carrierprotein- => CO2 + 3-oxodecanoyl-acp + ACP  (cytosol)

4. (3R)-3-Hydroxydecanoyl-[acyl-carrier-protein]:NADP+ oxidoreductase, EC 1.1.1.100, 2.3.1.85, 2.3.1.86
   NADPH + H+ + 3-oxodecanoyl-acp => NADP + (R)-3-Hydroxydecanoyl-[acyl-carrier protein]  (cytosol)

5. (3R)-3-Hydroxybutanoyl-[acyl-carrier-protein] hydro-lyase, EC 2.3.1.85, 2.3.1.86, 4.2.1.58, 4.2.1.60, 4.2.1.61
   (R)-3-Hydroxydecanoyl-[acyl-carrier protein] <=> H2O + (2E)-Decenoyl-[acp]  (cytosol)

6. Decanoyl-[acyl-carrier protein]:malonyl-CoA, EC 1.3.1.9, 2.3.1.86
   NADH + H+ + (2E)-Decenoyl-[acp] => NAD + Decanoyl-ACP  (cytosol)

7. Decanoyl-[acyl-carrier protein]:malonyl-[acyl-carrier-protein], EC 2.3.1.41, 2.3.1.85, 2.3.1.86, 2.3.1.179, 2.3.1.180
   H+ + Decanoyl-ACP + Malonyl-acyl-carrierprotein- => CO2 + 3-oxododecanoyl-acp + ACP  (cytosol)

8. (3R)-3-Hydroxydodecanoyl-[acyl-carrier-protein]:NADP+ oxidoreductase, EC 1.1.1.100, 2.3.1.85, 2.3.1.86
   NADPH + H+ + 3-oxododecanoyl-acp => NADP + D-3-Hydroxydodecanoyl-[acp]  (cytosol)

9. (3R)-3-Hydroxybutanoyl-[acyl-carrier-protein] hydro-lyase, EC 2.3.1.85, 2.3.1.86, 4.2.1.58, 4.2.1.60, 4.2.1.61
   D-3-Hydroxydodecanoyl-[acp] <=> H2O + (2E)-Dodecenoyl-[acp]  (cytosol)

10. Dodecanoyl-[acyl-carrier protein]:malonyl-CoA, EC 1.3.1.9, 2.3.1.86
   NADH + H+ + (2E)-Dodecenoyl-[acp] => NAD + Dodecanoyl-ACP  (cytosol)

11. dodecanoyl-[acyl-carrier-protein]:malonyl-[acyl-carrier-protein], EC 2.3.1.41, 2.3.1.85, 2.3.1.86, 2.3.1.179, 2.3.1.180
   H+ + Dodecanoyl-ACP + Malonyl-acyl-carrierprotein- => CO2 + 3-oxotetradecanoyl-acp + ACP  (cytosol)

12. (3R)-3-Hydroxytetradecanoyl-[acyl-carrier-protein]:NADP+, EC 1.1.1.100, 2.3.1.85, 2.3.1.86
   NADPH + H+ + 3-oxotetradecanoyl-acp => NADP + HMA  (cytosol)

13. (3R)-3-Hydroxypalmitoyl-[acyl-carrier-protein] hydro-lyase, EC 2.3.1.85, 2.3.1.86, 4.2.1.61
   HMA <=> H2O + (2E)-Tetradecenoyl-[acp]  (cytosol)

14. Tetradecanoyl-[acyl-carrier protein]:malonyl-CoA, EC 1.3.1.9, 2.3.1.86
   NADH + H+ + (2E)-Tetradecenoyl-[acp] => NAD + Myristoyl-ACP  (cytosol)

15. Tetradecanoyl-[acyl-carrier protein]:malonyl-[acyl-carrier-protein], EC 2.3.1.41, 2.3.1.85, 2.3.1.86, 2.3.1.179, 2.3.1.180
   H+ + Myristoyl-ACP + Malonyl-acyl-carrierprotein- => CO2 + 3-oxohexadecanoyl-acp + ACP  (cytosol)

16. (3R)-3-Hydroxypalmitoyl-[acyl-carrier-protein]:NADP+ oxidoreductase, EC 1.1.1.100, 2.3.1.85, 2.3.1.86
   NADPH + H+ + 3-oxohexadecanoyl-acp => NADP + R-3-hydroxypalmitoyl-acyl-carrierprotein-  (cytosol)

17. (3R)-3-Hydroxypalmitoyl-[acyl-carrier-protein] hydro-lyase, EC 2.3.1.85, 2.3.1.86, 4.2.1.61
   R-3-hydroxypalmitoyl-acyl-carrierprotein- <=> H2O + (2E)-Hexadecenoyl-[acp]  (cytosol)

18. Hexadecanoyl-[acyl-carrier protein]:malonyl-CoA, EC 1.3.1.9, 2.3.1.86
   NADH + H+ + (2E)-Hexadecenoyl-[acp] => NAD + hexadecanoyl-acp  (cytosol)

19. Hexadecanoyl-[acyl-carrier protein:malonyl-CoA, EC 1.3.1.10, 2.3.1.85
   NADPH + H+ + (2E)-Hexadecenoyl-[acp] => NADP + hexadecanoyl-acp  (cytosol)

20. Tetradecanoyl-[acyl-carrier protein]:malonyl-CoA, EC 1.3.1.10, 2.3.1.85
   NADPH + H+ + (2E)-Tetradecenoyl-[acp] => NADP + Myristoyl-ACP  (cytosol)

21. Dodecanoyl-[acyl-carrier-protein] hydrolase, EC 3.1.2.21, 3.1.2.14
   H2O + Dodecanoyl-ACP => H+ + ddca + ACP  (cytosol)

22. Dodecanoyl-[acyl-carrier protein]: malonyl-CoA, EC 1.3.1.10, 2.3.1.85
   NADPH + H+ + (2E)-Dodecenoyl-[acp] => NADP + Dodecanoyl-ACP  (cytosol)

23. fatty-acyl-ACP hydrolase, EC 3.1.2.14, 3.1.2.-
   H2O + Decanoyl-ACP => H+ + Decanoate + ACP  (cytosol)

24. Decanoyl-[acyl-carrier protein]:malonyl-CoA, EC 1.3.1.10, 2.3.1.85
   NADPH + H+ + (2E)-Decenoyl-[acp] => NADP + Decanoyl-ACP  (cytosol)

25. butyryl-[acyl-carrier protein]:malonyl-[acyl-carrier-protein], EC 2.3.1.41, 2.3.1.85, 2.3.1.86, 2.3.1.179, 2.3.1.180
   H+ + Butyryl-ACP + Malonyl-acyl-carrierprotein- => CO2 + 3-Oxohexanoyl-[acp] + ACP  (cytosol)

26. (3R)-3-Hydroxyhexanoyl-[acyl-carrier-protein]:NADP+ oxidoreductase, EC 1.1.1.100, 2.3.1.85, 2.3.1.86
   NADPH + H+ + 3-Oxohexanoyl-[acp] => NADP + D-3-Hydroxyhexanoyl-[acp]  (cytosol)

27. (3R)-3-Hydroxybutanoyl-[acyl-carrier-protein] hydro-lyase, EC 2.3.1.85, 2.3.1.86, 4.2.1.58
   D-3-Hydroxyhexanoyl-[acp] <=> H2O + (2E)-Hexenoyl-[acp]  (cytosol)

28. Hexanoyl-[acyl-carrier protein]:malonyl-CoA, EC 1.3.1.9, 2.3.1.86
   NADH + H+ + (2E)-Hexenoyl-[acp] => NAD + Hexanoyl-ACP  (cytosol)

29. hexanoyl-[acyl-carrier protein]:malonyl-[acyl-carrier-protein], EC 2.3.1.41, 2.3.1.85, 2.3.1.86, 2.3.1.179, 2.3.1.180
   H+ + Hexanoyl-ACP + Malonyl-acyl-carrierprotein- => CO2 + 3-oxooctanoyl-acp + ACP  (cytosol)

30. (3R)-3-Hydroxyoctanoyl-[acyl-carrier-protein]:NADP+ oxidoreductase, EC 1.1.1.100, 2.3.1.85, 2.3.1.86
   NADPH + H+ + 3-oxooctanoyl-acp => NADP + (R)-3-Hydroxyoctanoyl-[acyl-carrier protein]  (cytosol)

31. (3R)-3-Hydroxybutanoyl-[acyl-carrier-protein] hydro-lyase, EC 2.3.1.85, 2.3.1.86, 4.2.1.58, 4.2.1.59, 4.2.1.61
   (R)-3-Hydroxyoctanoyl-[acyl-carrier protein] <=> H2O + (2E)-Octenoyl-[acp]  (cytosol)

32. Octanoyl-[acyl-carrier protein]:malonyl-CoA, EC 1.3.1.9, 2.3.1.86
   NADH + H+ + (2E)-Octenoyl-[acp] => NAD + Octanoyl-ACP  (cytosol)

33. fatty-acyl-ACP hydrolase, EC 3.1.2.14, 3.1.2.-
   H2O + Octanoyl-ACP => H+ + octanoate + ACP  (cytosol)

34. Octanoyl-[acyl-carrier protein]:malonyl-CoA, EC 1.3.1.10, 2.3.1.85
   NADPH + H+ + (2E)-Octenoyl-[acp] => NADP + Octanoyl-ACP  (cytosol)

35. Hexanoyl-[acyl-carrier protein]:oxoacyl- and enoyl-reducing and, EC 1.3.1.10, 2.3.1.85
   NADPH + H+ + (2E)-Hexenoyl-[acp] => NADP + Hexanoyl-ACP  (cytosol)

36. Acyl-[acyl-carrier-protein]:malonyl-[acyl-carrier-protein], EC 2.3.1.41, 2.3.1.85, 2.3.1.86, 2.3.1.179, 2.3.1.180
   H+ + Malonyl-acyl-carrierprotein- + Acetyl-ACP => CO2 + Acetoacetyl-ACP + ACP  (cytosol)

37. (3R)-3-Hydroxybutanoyl-[acyl-carrier protein]:NADP+ oxidoreductase, EC 1.1.1.100, 2.3.1.85, 2.3.1.86
   NADP + (R)-3-Hydroxybutanoyl-[acyl-carrier protein] <=> NADPH + H+ + Acetoacetyl-ACP  (cytosol)

38. Palmitate:CoA ligase (AMP-forming), EC 6.2.1.3
   ATP + CoA + H+ + Palmitate => PPi + AMP + Palmitoyl-CoA  (cytosol)

39. (3R)-3-Hydroxybutanoyl-[acyl-carrier-protein] hydro-lyase, EC 4.2.1.58
   (R)-3-Hydroxybutanoyl-[acyl-carrier protein] <=> H2O + But-2-enoyl-[acyl-carrier protein]  (cytosol)

40. Butyryl-[acyl-carrier protein]:malonyl-CoA, EC 1.3.1.9, 2.3.1.86
   NADH + H+ + But-2-enoyl-[acyl-carrier protein] => NAD + Butyryl-ACP  (cytosol)

41. Butyryl-[acyl-carrier protein]:malonyl-CoA, EC 1.3.1.10
   NADPH + H+ + But-2-enoyl-[acyl-carrier protein] => NADP + Butyryl-ACP  (cytosol)

42. 3oxoacyl-acp reductase (c18:0), EC 1.1.1.100
   NADPH + H+ + 3-Oxostearoyl-[acp] => NADP + 3-Hydroxystearoyl-[acp]  (cytosol)

43. rxn07579, EC 1.3.1.-
   NADH + H+ + (2E)-Octadecenoyl-[acp] => NAD + Stearoyl-[acyl-carrier protein]  (cytosol)

Subsystem: Fatty acid biosynthesis